Organism: Hymenobacter metallilatus. Proteins placed by automatic annotation (unreviewed entries).

Sub-pathway: protein N(6)-(lipoyl)lysine from octanoyl-[acyl-carrier-protein]
Step 1 of 2: lipoyl(octanoyl) transferase (EC 2.3.1.181). Genes: lipB (EI290_15335, A0A428JDL9)
  octanoyl-[ACP] + L-lysyl-[protein] = N(6)-octanoyl-L-lysyl-[protein] + holo-[ACP] + H(+) [RHEA:17665]
Step 2 of 2: lipoyl synthase (EC 2.8.1.8). Genes: lipA (EI290_01465, A0A428JUA0)
  [[Fe-S] cluster scaffold protein carrying a second [4Fe-4S](2+) cluster] + N(6)-octanoyl-L-lysyl-[protein] + 2 oxidized [2Fe-2S]-[ferredoxin] + 2 S-adenosyl-L-methionine + 4 H(+) = [[Fe-S] cluster scaffold protein] + N(6)-[(R)-dihydrolipoyl]-L-lysyl-[protein] + 4 Fe(3+) + 2 hydrogen sulfide + 2 5'-deoxyadenosine + 2 L-methionine + 2 reduced [2Fe-2S]-[ferredoxin] [RHEA:16585]

Pathway: protein lipoylation via endogenous pathway (protein modification) in Hymenobacter metallilatus.
